Adrenergic signaling in cardiomyocytes - Gallus gallus (chicken)
KEGG pathway gga04261
Organism: Gallus gallus (chicken) (Eukaryotes > Animals > Birds > Galliformes)
Genes are placed on KEGG's reference pathway by orthology. The organism may not use every step.
Class: Organismal Systems > Circulatory system

Cardiac myocytes express at least six subtypes of adrenergic receptor (AR) which include three subtypes of beta-AR (beta-1, beta-2, beta-3) and three subtypes of the alpha-1-AR (alpha-1A, alpha-1B, and alpha-1C). In the human heart the beta-1-AR is the pre- dominate receptor. Acute sympathetic stimulation of cardiac beta-1-ARs induces positive inotropic and chronotropic effects, the most effective mechanism to acutely increase output of the heart, by coupling to Gs, formation of cAMP by adenylyl cyclase (AC), and PKA- dependent phosphorylation of various target proteins (e.g., ryanodine receptor [RyR]; phospholamban [PLB], troponin I [TnI], and the L-type Ca2+ channel [LTCC]). Chronic beta-1-AR stimulation is detrimental and induces cardiomyocyte hypertrophy and apoptosis. beta-2-AR coupled to Gs exerts a proapoptotic action as well as beta-1-AR, while beta-2-AR coupled to Gi exerts an antiapoptotic action.

Interactions and regulation (reference wiring, genes placed by orthology)
L-Noradrenaline activates ADRB1 and ADRB2.
ADRB1 activates GNAS.
GNAS activates ADCY1 group (ADCY1, ADCY2, ADCY3, ADCY5, ADCY6, ADCY7, ADCY8, ADCY9).
ADCY1 group activates RAPGEF3/RAPGEF4.
RAPGEF3/RAPGEF4 activates MAPK11 group (MAPK11, MAPK14, MAPK12, MAPK13).
ADRB2 activates GNAS and GNAI3/GNAI2/GNAI1.
GNAI3/GNAI2/GNAI1 activates MAPK3 and PIK3CG/PIK3R5/PIK3R6.
PIK3CG/PIK3R5/PIK3R6 activates AKT1/AKT3/101750560 [AKT].
L-Adrenaline activates ADRB1 and ADRB2.
Isoproterenol activates ADRB1 and ADRB2.
3',5'-Cyclic AMP activates PRKACB.
PRKACB activates ATP1A1 group (ATP1A1, ATP1B4, ATP1B1, ATP1B3, FXYD2, 107050378 [ATP1B]), SLC9A1, KCNQ1/KCNE1, ATP2B4/ATP2B1/ATP2B2, SLC8A3/SLC8A1/SLC8A2, SCN5A/SCN1B/SCN4B, CACNA1C group (CACNA1C, CACNA1D, CACNA1S, CACNB1, CACNB2, CACNB4, CACNA2D1, CACNA2D2, CACNA2D3, CACNA2D4, CACNG1, CACNG2, CACNG3, CACNG4, CACNG5, CACNG7, 107050029 [CACNB3]), RYR2, PLN, PPP1R1A and CREB1 group (CREB1, ATF2, ATF4, CREB3L4, CREB3L2, CREB3L3, CREB3L1, CREB5) by phosphorylation.
PLN binds ATP2A3/ATP2A2.
PPP1R1A inhibits PPP1CB/PPP1CC/PPP1CA.
PPP1CB/PPP1CC/PPP1CA activates PLN by dephosphorylation.
PPP2CB group (PPP2CB, PPP2CA, PPP2R2C, PPP2R2B, PPP2R2D, PPP2R2A, PPP2R3B, PPP2R3C, PPP2R3A, PPP2R5E, PPP2R5C, PPP2R5D, PPP2R5A) inhibits CACNA1C group and RYR2 by dephosphorylation.
Calcium cation activates CALM1 group (CALM1, CALML3, CALM2, CALML4) and RYR2.
CALM1 group activates CAMK2B group (CAMK2B, CAMK2A, CAMK2G, CAMK2D).
CAMK2B group activates SCN5A/SCN1B/SCN4B, CACNA1C group and RYR2 by phosphorylation.
PPP1CB/PPP1CC/PPP1CA inhibits CACNA1C group and RYR2 by dephosphorylation.
Calcium cation binds TNNC1.
TNNC1 binds TNNT2.
TNNT2 dissociates from ACTC1/ACTBL2.
ACTC1/ACTBL2 binds MYH7 group (MYH7, MYO7L2, MYL2, MYL3, MYL4).
PPP2CB group inhibits PPP1R1A by dephosphorylation.
CREM inhibits BCL2 and CREB1 group.
L-Noradrenaline activates ADRA1A/ADRA1B/ADRA1D.
ADRA1A/ADRA1B/ADRA1D activates GNAQ.
GNAQ activates PLCB2/PLCB4/PLCB1.
PLCB2/PLCB4/PLCB1 activates Diacylglycerol and D-myo-Inositol 1,4,5-trisphosphate.
Diacylglycerol activates PRKCA.
PRKCA activates PPP1R1A by phosphorylation.
PRKCA activates MAPK3.
MAPK3 activates RPS6KA5.
RPS6KA5 activates CREB1 group by phosphorylation.
L-Adrenaline activates ADRA1A/ADRA1B/ADRA1D.
AGT activates AGTR1/AGTR2.
AGTR1/AGTR2 activates GNAQ.
TPM1 group (TPM1, TPM2, TPM3, TPM4) binds ACTC1/ACTBL2.
Calcium cation activates PRKCA.

Genes
ADRB1 (101750705): beta-1 adrenergic receptor [K04141]
ADRB2 (427623): beta-2 adrenergic receptor [K04142]
GNAS (419313): guanine nucleotide-binding protein G(s) subunit alpha isoform X1 [K04632]
ADCY1 (420788): adenylate cyclase type 1 isoform X2 [K08041; EC 4.6.1.1]
ADCY2 (420935): adenylate cyclase type 2 isoform X1 [K08042; EC 4.6.1.1]
ADCY3 (422013): adenylate cyclase type 3 isoform X1 [K08043; EC 4.6.1.1]
ADCY5 (395340): adenylate cyclase type 5 [K08045; EC 4.6.1.1]
ADCY6 (107050028): adenylate cyclase type 6 [K08046; EC 4.6.1.1]
ADCY7 (415732): adenylate cyclase type 7 isoform X1 [K08047; EC 4.6.1.1]
ADCY8 (420328): adenylate cyclase type 8 isoform X2 [K08048; EC 4.6.1.1]
ADCY9 (395339): adenylate cyclase type 9 [K08049; EC 4.6.1.1]
PRKACB (424542): cAMP-dependent protein kinase catalytic subunit beta isoform X7 [K04345; EC 2.7.11.11]
ATP1A1 (396530): sodium/potassium-transporting ATPase subunit alpha-1 precursor [K01539; EC 7.2.2.13]
ATP1B4 (422365): protein ATP1B4 [K01540]
ATP1B1 (396529): sodium/potassium-transporting ATPase subunit beta-1 [K01540]
ATP1B3 (396549): sodium/potassium-transporting ATPase subunit beta-3 [K01540]
107050378: sodium/potassium-transporting ATPase subunit beta-2 [K01540]
FXYD2 (419770): sodium/potassium-transporting ATPase subunit gamma [K01538]
SLC9A1 (419580): sodium/hydrogen exchanger 1 precursor [K05742]
KCNQ1 (423090): potassium voltage-gated channel subfamily KQT member 1 isoform X1 [K04926]
KCNE1 (101748386): potassium voltage-gated channel subfamily E member 1 [K04894]
ATP2B4 (419934): plasma membrane calcium-transporting ATPase 4 isoform X2 [K05850; EC 7.2.2.10]
ATP2B1 (374244): plasma membrane calcium-transporting ATPase 1 [K05850; EC 7.2.2.10]
ATP2B2 (415958): plasma membrane calcium-transporting ATPase 2 [K05850; EC 7.2.2.10]
SLC8A3 (395759): sodium/calcium exchanger 3 precursor [K05849]
SLC8A1 (395760): sodium/calcium exchanger 1 precursor [K05849]
SLC8A2 (107057643): sodium/calcium exchanger 2 [K05849]
SCN5A (395947): sodium channel protein type 5 subunit alpha [K04838]
SCN1B (107051305): sodium channel subunit beta-1 [K04845]
SCN4B (419774): sodium channel subunit beta-4 isoform X1 [K04848]
CACNA1C (395891): voltage-dependent L-type calcium channel subunit alpha-1C isoform X1 [K04850]
CACNA1D (395895): voltage-dependent L-type calcium channel subunit alpha-1D [K04851]
CACNA1S (395985): voltage-dependent L-type calcium channel subunit alpha-1S isoform 1 [K04857]
CACNB1 (777366): voltage-dependent L-type calcium channel subunit beta-1 isoform X1 [K04862]
CACNB2 (428420): voltage-dependent L-type calcium channel subunit beta-2 isoform X1 [K04863]
107050029: voltage-dependent L-type calcium channel subunit beta-3 isoform X1 [K04864]
CACNB4 (374259): voltage-dependent L-type calcium channel subunit beta-4 isoform a [K04865]
CACNA2D1 (768444): voltage-dependent calcium channel subunit alpha-2/delta-1 preproprotein [K04858]
CACNA2D2 (430150): voltage-dependent calcium channel subunit alpha-2/delta-2 isoform X1 [K04859]
CACNA2D3 (415996): voltage-dependent calcium channel subunit alpha-2/delta-3 isoform X2 [K04860]
CACNA2D4 (100858946): voltage-dependent calcium channel subunit alpha-2/delta-4 [K04861]
CACNG1 (417428): voltage-dependent calcium channel gamma-1 subunit [K04866]
CACNG2 (427909): voltage-dependent calcium channel gamma-2 subunit isoform X2 [K04867]
CACNG3 (395378): voltage-dependent calcium channel gamma-3 subunit [K04868]
CACNG4 (373924): voltage-dependent calcium channel gamma-4 subunit [K04869]
CACNG5 (417429): voltage-dependent calcium channel gamma-5 subunit [K04870]
CACNG7 (107050634): LOW QUALITY PROTEIN: voltage-dependent calcium channel gamma-7 subunit [K04872]
CALM1 (396523): neo-calmodulin [K02183]
CALML3 (416692): calmodulin, striated muscle [K02183]
CALM2 (395855): calmodulin [K02183]
CALML4 (427515): calmodulin-like protein 4 [K02183]
CAMK2B (374174): calcium/calmodulin-dependent protein kinase type II subunit beta [K04515; EC 2.7.11.17]
CAMK2A (374175): calcium/calmodulin-dependent protein kinase type II subunit alpha [K04515; EC 2.7.11.17]
CAMK2G (423737): calcium/calmodulin-dependent protein kinase type II subunit gamma isoform X1 [K04515; EC 2.7.11.17]
CAMK2D (422688): calcium/calmodulin-dependent protein kinase type II delta chain [K04515; EC 2.7.11.17]
RYR2 (421508): ryanodine receptor 2 isoform X1 [K04962]
PPP2CB (396021): serine/threonine-protein phosphatase 2A catalytic subunit alpha isoform [K04382; EC 3.1.3.16]
PPP2CA (416318): serine/threonine-protein phosphatase 2A catalytic subunit alpha isoform [K04382; EC 3.1.3.16]
PPP2R2C (422858): protein phosphatase 2, regulatory subunit B, gamma isoform X2 [K04354]
PPP2R2B (416350): serine/threonine-protein phosphatase 2A 55 kDa regulatory subunit [K04354]
PPP2R2D (423970): serine/threonine-protein phosphatase 2A 55 kDa regulatory subunit [K04354]
PPP2R2A (419523): serine/threonine-protein phosphatase 2A 55 kDa regulatory subunit [K04354]
PPP2R3B (418670): serine/threonine-protein phosphatase 2A regulatory subunit B'' subunit beta isoform X1 [K11583]
PPP2R3C (423324): serine/threonine-protein phosphatase 2A regulatory subunit B'' subunit gamma isoform X2 [K11583]
PPP2R3A (424733): serine/threonine-protein phosphatase 2A regulatory subunit B'' subunit alpha isoform X2 [K11583]
PPP2R5E (423512): serine/threonine-protein phosphatase 2A 56 kDa regulatory subunit epsilon isoform isoform X1 [K11584]
PPP2R5C (423460): serine/threonine-protein phosphatase 2A 56 kDa regulatory subunit gamma isoform [K11584]
PPP2R5D (421250): serine/threonine-protein phosphatase 2A 56 kDa regulatory subunit delta isoform isoform X1 [K11584]
PPP2R5A (421372): serine/threonine-protein phosphatase 2A 56 kDa regulatory subunit alpha isoform [K11584]
PPP1CB (396019): serine/threonine-protein phosphatase PP1-beta catalytic subunit [K06269; EC 3.1.3.16]
PPP1CC (416872): serine/threonine-protein phosphatase PP1-gamma catalytic subunit [K06269; EC 3.1.3.16]
PPP1CA (100858156): serine/threonine-protein phosphatase PP1-alpha catalytic subunit [K06269; EC 3.1.3.16]
TNNC1 (396032): troponin C, slow skeletal and cardiac muscles [K05865]
TNNT2 (396433): troponin T, cardiac muscle isoforms [K12045]
TPM1 (396366): tropomyosin alpha-1 chain [K10373]
TPM2 (396430): tropomyosin beta chain [K09290]
TPM3 (770103): tropomyosin alpha-3 chain isoform a [K09290]
TPM4 (107055375): tropomyosin alpha-4 chain isoform X1 [K10375]
ACTC1 (423298): actin, alpha cardiac muscle 1 [K12314]
ACTBL2 (426652): actin, alpha skeletal muscle B [K12314]
MYH7 (395350): myosin-7 [K17751]
MYO7L2 (429272): myosin-7 [K17751]
MYL2 (416874): myosin regulatory light chain 2A, cardiac muscle isoform [K10351]
MYL3 (396067): myosin light chain 1, cardiac muscle [K12749]
MYL4 (396472): myosin light chain, embryonic [K12750]
PLN (396378): cardiac phospholamban [K05852]
ATP2A3 (395707): sarcoplasmic/endoplasmic reticulum calcium ATPase 3 [K05853; EC 7.2.2.10]
ATP2A2 (396446): sarcoplasmic/endoplasmic reticulum calcium ATPase 2 isoform 2 [K05853; EC 7.2.2.10]
AGT (421543): angiotensinogen [K09821]
AGTR1 (396065): type-1 angiotensin II receptor [K04166]
AGTR2 (428708): type-2 angiotensin II receptor [K04167]
ADRA1A (428203): alpha-1A adrenergic receptor [K04135]
ADRA1B (373890): alpha-1B adrenergic receptor isoform X1 [K04136]
ADRA1D (422933): alpha-1D adrenergic receptor [K04137]
GNAQ (427262): guanine nucleotide-binding protein G(q) subunit alpha [K04634]
PLCB2 (423014): 1-phosphatidylinositol 4,5-bisphosphate phosphodiesterase beta-2 isoform X2 [K05858; EC 3.1.4.11]
PLCB4 (416730): 1-phosphatidylinositol 4,5-bisphosphate phosphodiesterase beta-4 [K05858; EC 3.1.4.11]
PLCB1 (427687): 1-phosphatidylinositol 4,5-bisphosphate phosphodiesterase beta-1 isoform X1 [K05858; EC 3.1.4.11]
PRKCA (417430): protein kinase [K02677; EC 2.7.11.13]
PPP1R1A (100857781): protein phosphatase 1 regulatory subunit 1A [K08050]
MAPK3 (373953): mitogen-activated protein kinase 1 [K04371; EC 2.7.11.24]
RPS6KA5 (423408): ribosomal protein S6 kinase alpha-5 [K04445; EC 2.7.11.1]
CREB1 (395099): cyclic AMP-responsive element-binding protein 1 [K05870]
ATF2 (395727): cyclic AMP-dependent transcription factor ATF-2 [K04450]
ATF4 (395693): cyclic AMP-dependent transcription factor ATF-4 [K04374]
CREB3L4 (427417): cyclic AMP-responsive element-binding protein 3 [K09048]
CREB3L2 (418123): cyclic AMP-responsive element-binding protein 3-like protein 2 isoform X2 [K09048]
CREB3L3 (428333): cyclic AMP-responsive element-binding protein 3-like protein 3 isoform X1 [K09048]
CREB3L1 (100859610): cyclic AMP-responsive element-binding protein 3-like protein 1 isoform X2 [K09048]
CREB5 (428435): cyclic AMP-responsive element-binding protein 5 isoform X3 [K09047]
CREM (378903): cAMP-responsive element modulator isoform 1 [K09052]
BCL2 (396282): apoptosis regulator Bcl-2 [K02161]
RAPGEF3 (426888): rap guanine nucleotide exchange factor 3 isoform X1 [K08014]
RAPGEF4 (429022): rap guanine nucleotide exchange factor 4 isoform X4 [K04351]
MAPK11 (417739): mitogen-activated protein kinase 11 [K04441; EC 2.7.11.24]
MAPK14 (421183): mitogen-activated protein kinase 14 isoform X1 [K04441; EC 2.7.11.24]
MAPK12 (769763): mitogen-activated protein kinase 12 [K04441; EC 2.7.11.24]
MAPK13 (771145): mitogen-activated protein kinase 13 isoform X1 [K04441; EC 2.7.11.24]
GNAI3 (374097): guanine nucleotide-binding protein G(k) subunit alpha [K04630]
GNAI2 (396367): guanine nucleotide-binding protein G(i) subunit alpha-2 [K04630]
GNAI1 (396368): guanine nucleotide-binding protein G(i) subunit alpha-1 [K04630]
PIK3CG (417706): phosphatidylinositol 4,5-bisphosphate 3-kinase catalytic subunit gamma isoform [K21289; EC 2.7.1.153]
PIK3R5 (417319): phosphoinositide 3-kinase regulatory subunit 5 [K21290]
PIK3R6 (769202): phosphoinositide 3-kinase regulatory subunit 6 isoform X2 [K21290]
AKT1 (395928): RAC-alpha serine/threonine-protein kinase [K04456; EC 2.7.11.1]
AKT3 (421497): RAC-gamma serine/threonine-protein kinase isoform X1 [K04456; EC 2.7.11.1]
101750560: RAC-beta serine/threonine-protein kinase [K04456; EC 2.7.11.1]

Compounds on the reference map, across all species
Calcium cation; H+; Diacylglycerol; Potassium cation; L-Noradrenaline; 3',5'-Cyclic AMP; L-Adrenaline; D-myo-Inositol 1,4,5-trisphosphate; Sodium cation; Isoproterenol

Related pathways
Calcium signaling pathway; Cardiac muscle contraction

References
Grimm M and Brown JH. Beta-adrenergic receptor signaling in the heart: role of CaMKII. J Mol Cell Cardiol 48:322-30 (2010) doi:10.1016/j.yjmcc.2009.10.016
Yang JH and Saucerman JJ. Computational models reduce complexity and accelerate insight into cardiac signaling networks. Circ Res 108:85-97 (2011) doi:10.1161/CIRCRESAHA.110.223602
Schaub MC et al. Integration of calcium with the signaling network in cardiac myocytes. J Mol Cell Cardiol 41:183-214 (2006) doi:10.1016/j.yjmcc.2006.04.005
Taggart P et al. Anger, emotion, and arrhythmias: from brain to heart. Front Physiol 2:67 (2011) doi:10.3389/fphys.2011.00067
Bers DM. Calcium cycling and signaling in cardiac myocytes. Annu Rev Physiol 70:23-49 (2008) doi:10.1146/annurev.physiol.70.113006.100455
Soltis AR and Saucerman JJ. Synergy between CaMKII substrates and beta-adrenergic signaling in regulation of cardiac myocyte Ca(2+) handling. Biophys J 99:2038-47 (2010) doi:10.1016/j.bpj.2010.08.016
Wallukat G. The beta-adrenergic receptors. Herz 27:683-90 (2002) doi:10.1007/s00059-002-2434-z
Xiao RP. Beta-adrenergic signaling in the heart: dual coupling of the beta2-adrenergic receptor to G(s) and G(i) proteins. Sci STKE 2001:re15 (2001) doi:10.1126/stke.2001.104.re15
Xiao RP et al. Recent advances in cardiac beta(2)-adrenergic signal transduction. Circ Res 85:1092-100 (1999) doi:10.1161/01.RES.85.11.1092
Zheng M et al. Emerging concepts and therapeutic implications of beta-adrenergic receptor subtype signaling. Pharmacol Ther 108:257-68 (2005) doi:10.1016/j.pharmthera.2005.04.006
Kuzumoto M et al. Simulation analysis of intracellular Na+ and Cl- homeostasis during beta 1-adrenergic stimulation of cardiac myocyte. Prog Biophys Mol Biol 96:171-86 (2008) doi:10.1016/j.pbiomolbio.2007.07.005
Bers DM. Cardiac excitation-contraction coupling. Nature 415:198-205 (2002) doi:10.1038/415198a
Ho D et al. Modulation of beta-adrenergic receptor signaling in heart failure and longevity: targeting adenylyl cyclase type 5. Heart Fail Rev 15:495-512 (2010) doi:10.1007/s10741-010-9183-5
Saucerman JJ and McCulloch AD. Mechanistic systems models of cell signaling networks: a case study of myocyte adrenergic regulation. Prog Biophys Mol Biol 85:261-78 (2004) doi:10.1016/j.pbiomolbio.2004.01.005
Yano M et al. Altered intracellular Ca2+ handling in heart failure. J Clin Invest 115:556-64 (2005) doi:10.1172/JCI24159
Wehrens XH and Marks AR. Novel therapeutic approaches for heart failure by normalizing calcium cycling. Nat Rev Drug Discov 3:565-73 (2004) doi:10.1038/nrd1440
Triposkiadis F et al. The sympathetic nervous system in heart failure physiology, pathophysiology, and clinical implications. J Am Coll Cardiol 54:1747-62 (2009) doi:10.1016/j.jacc.2009.05.015
Barry SP et al. Molecular regulation of cardiac hypertrophy. Int J Biochem Cell Biol 40:2023-39 (2008) doi:10.1016/j.biocel.2008.02.020
